# Protein biosynthesis > organelle machinery > translation initiation

Organism: Acer truncatum
Source: MapMan bin assignment (PLAZA 5.0)

Protein biosynthesis > organelle machinery > translation initiation > methionyl-tRNA formyltransferase (1):
- Atru.chr1.1777

Protein biosynthesis > organelle machinery > translation initiation > initiation factor (IF-1) (2):
- Atru.chr1.2540
- Atru.chr9.2077

Protein biosynthesis > organelle machinery > translation initiation > initiation factor (IF-2) (2):
- Atru.BG.116.p
- Atru.chr2.1845

Protein biosynthesis > organelle machinery > translation initiation > initiation factor (IF-3) (3):
- Atru.chr3.3284
- Atru.chr5.3384
- Atru.chr7.16

Identifier: 17.7.3
Parent bin: Protein biosynthesis > organelle machinery
Child terms with annotated genes: Protein biosynthesis > organelle machinery > translation initiation > methionyl-tRNA formyltransferase (1); Protein biosynthesis > organelle machinery > translation initiation > initiation factor (IF-1) (2); Protein biosynthesis > organelle machinery > translation initiation > initiation factor (IF-2) (2); Protein biosynthesis > organelle machinery > translation initiation > initiation factor (IF-3) (3)
